Organism: Mobilicoccus pelagius NBRC 104925. Proteins placed by automatic annotation (unreviewed entries).

Sub-pathway: 5-phospho-alpha-D-ribose 1-diphosphate from D-ribose 5-phosphate (route I)
Step 1 of 1: ribose-phosphate diphosphokinase (EC 2.7.6.1). Genes: prs (MOPEL_078_00570, H5USG0)
  D-ribose 5-phosphate + ATP = 5-phospho-alpha-D-ribose 1-diphosphate + AMP + H(+) [RHEA:15609]

Pathway: 5-phospho-alpha-D-ribose 1-diphosphate biosynthesis (metabolic intermediate biosynthesis) in Mobilicoccus pelagius NBRC 104925.
